Polypeptide chain elongation in Secundilactobacillus kimchicus JCM 15530

Class: Protein biosynthesis. Proteins placed by automatic annotation (unreviewed entries).

Other members. Genes: efp (FC96_GL000191, A0A0R1HZ79)
